# Erwinia amylovora 32-10

Carbohydrate-active enzymes of this genome, by CAZy family (locus or protein name [GenBank protein]).
Taxonomy ID: 552
Lineage: cellular organisms; Bacteria; Pseudomonadati; Pseudomonadota; Gammaproteobacteria; Enterobacterales; Erwiniaceae; Erwinia
Glycoside Hydrolases (GH) in 39 proteins; GlycosylTransferases (GT) in 48 proteins; Polysaccharide Lyases (PL) in 2 proteins; Carbohydrate Esterases (CE) in 3 proteins; Auxiliary Activitys (AA) in 1 proteins; Carbohydrate-Binding Modules (CBM) in 9 proteins

GH1
  IRM70_15425 [UDK89240.1]
  IRM70_15430 [UDK89241.1]
GH2
  IRM70_13455 [UDK88892.1]
GH3
  IRM70_11925 (BglX) [UDK88615.1]
  IRM70_10770 (NagZ) [UDK88409.1]
GH8
  IRM70_00790 [UDK91186.1]
GH13
  IRM70_01425 [UDK89888.1]
  IRM70_07885 (AmyA) [UDK91047.1]
  IRM70_09130 [UDK88101.1]
GH15
  IRM70_11960 [UDK88621.1]
GH19
  IRM70_15095 (fragment) [UDK89179.1]
GH20
  IRM70_16030 [UDK89350.1]
GH23
  IRM70_05725 (MltF) [UDK90660.1]
  IRM70_04115 (SltY) [UDK91209.1]
  IRM70_10505 (EmtA) [UDK88359.1]
  IRM70_15040 (MltC) [UDK89172.1]
GH23+CBM50+CBM50
  IRM70_13805 (MltD) [UDK88958.1]
GH28
  IRM70_07725 [UDK91022.1]
GH32
  IRM70_09330 (fragment) [UDK88140.1]
  IRM70_10195 [UDK88304.1]
GH37
  IRM70_02365 [UDK90058.1]
  IRM70_10485 (TreA) [UDK88356.1]
GH43
  IRM70_04635 [UDK90464.1]
GH68
  IRM70_00380 [UDK89686.1]
GH73
  IRM70_05500 (FlgJ) [UDK90619.1]
  IRM70_10890 (FlgJ) [UDK88433.1]
GH77
  IRM70_01405 (MalQ) [UDK89884.1]
GH102
  IRM70_14420 (MltA) [UDK89058.1]
GH103
  IRM70_14010 (MltB) [UDK88984.1]
GH186
  IRM70_11030 [UDK88457.1]
  IRM70_06885 [UDK90870.1]
GHnc
  IRM70_02770 [UDK90132.1]
  IRM70_17780 [UDK91329.1]
  IRM70_02805 [UDK90138.1]
  IRM70_15100 [UDK89180.1]
  IRM70_14180 [UDK89014.1]
  IRM70_10815 (MltG) [UDK88418.1]
GT2
  IRM70_07415 [UDK90968.1]
  IRM70_07400 [UDK90965.1]
  IRM70_07485 [UDK90982.1]
  IRM70_02115 [UDK90016.1]
  IRM70_08025 [UDK91070.1]
  IRM70_12670 (ArnC) [UDK88744.1]
  IRM70_17280 [UDK89568.1]
  IRM70_11025 (MdoH) [UDK88456.1]
  IRM70_13290 [UDK88862.1]
  IRM70_00770 (BcsA) [UDK89763.1]
  IRM70_17320 [UDK89575.1]
GT4
  IRM70_07410 [UDK90967.1]
  IRM70_07430 (WcaL) [UDK90971.1]
  IRM70_07490 [UDK90983.1]
  IRM70_17300 [UDK89572.1]
  IRM70_17305 [UDK89573.1]
  IRM70_17270 [UDK89566.1]
GT5
  IRM70_01360 (GlgA) [UDK89875.1]
GT8
  IRM70_07730 [UDK91023.1]
GT9
  IRM70_17265 (RfaC) [UDK89565.1]
  IRM70_17295 (RfaQ) [UDK89571.1]
  IRM70_17285 [UDK89569.1]
  IRM70_17310 [UDK89574.1]
  IRM70_17260 (RfaF) [UDK89564.1]
GT19
  IRM70_05060 (LpxB) [UDK90539.1]
GT20
  IRM70_06905 [UDK90874.1]
  IRM70_08070 (OtsA) [UDK91078.1]
GT26
  IRM70_16810 (RffM) [UDK89480.1]
GT28
  IRM70_04430 (MurG) [UDK90426.1]
GT30
  IRM70_17315 (WaaA) [UDK91314.1]
GT35
  IRM70_01365 (GlgP) [UDK89876.1]
  IRM70_01400 (MalP) [UDK89883.1]
GT41
  IRM70_05400 [UDK90599.1]
GT51
  IRM70_01475 (MrcA) [UDK89898.1]
  IRM70_04875 (MrcB) [UDK90508.1]
  IRM70_16300 (MtgA) [UDK89400.1]
GT56
  IRM70_16820 [UDK89482.1]
GT81
  IRM70_10745 [UDK88404.1]
GT83
  IRM70_12655 (ArnT) [UDK88741.1]
GT107+GT107
  IRM70_05560 [UDK90630.1]
GT111+GT8
  IRM70_07475 [UDK90980.1]
GT119
  IRM70_12535 (MrdB) [UDK88718.1]
  IRM70_04425 (FtsW) [UDK90425.1]
GT120
  IRM70_16815 (WzyE) [UDK89481.1]
GT121
  IRM70_17275 [UDK89567.1]
GT122
  IRM70_07405 [UDK90966.1]
GTnc
  IRM70_11910 [UDK88612.1]
PL1
  IRM70_14700 [UDK89109.1]
PL3
  IRM70_15135 [UDK89187.1]
CE4
  IRM70_13760 (PuuE) [UDK88951.1]
CE9
  IRM70_12395 (NagA) [UDK88696.1]
CE11
  IRM70_04460 (LpxC) [UDK90432.1]
AA10+CBM73
  IRM70_04485 (GbpA) [UDK90437.1]
CBM5
  IRM70_07180 [UDK90924.1]
CBM48+GH13
  IRM70_01345 (GlgB) [UDK89872.1]
  IRM70_01350 (GlgX) [UDK89873.1]
CBM50
  IRM70_08245 (MepM) [UDK91110.1]
  IRM70_14200 (NlpD) [UDK91295.1]
  IRM70_13255 (LysM) [UDK88855.1]
CBM50+CBM50
  IRM70_03165 (AmiB) [UDK91204.1]